HSFA7/ HSFA6B-regulatory network-induced by drought and ABA.

Organism: Pisum sativum
Source: Plant Reactome R-PSA-9623703

Inferred computationally, by protein orthology, from the curated rice pathway; names of forms and residue numbers follow that pathway's proteins.

Part of: Response to Drought
Sub-pathways:
- Abscisic acid (ABA) mediated signaling

Participating genes (sub-pathways included) (15): Psat0s1696g0200, Psat0s3599g0160, Psat0s645g0120, Psat1g131520, Psat1g190480, Psat2g000600, Psat2g164760, Psat4g016520, Psat4g027160, Psat4g088400, Psat4g142960, Psat5g124680, Psat6g023760, Psat6g096040, Psat7g123680